Organism: Amazona collaria. Proteins placed by automatic annotation (unreviewed entries).

Member: 4-hydroxybenzoate polyprenyltransferase (EC 2.5.1.39). Genes: ENSACOG00000007106.1 (A0A8B9FHR0)
  menadiol + (2E,6E,10E)-geranylgeranyl diphosphate = menaquinol-4 + diphosphate [RHEA:74083]
  all-trans-decaprenyl diphosphate + 4-hydroxybenzoate = 4-hydroxy-3-(all-trans-decaprenyl)benzoate + diphosphate [RHEA:44564]

Pathway: menaquinone biosynthesis (quinol/quinone metabolism) in Amazona collaria.
